Pseudomonas sp. N3-W
====================

Carbohydrate-active enzymes of this genome, by CAZy family (locus or protein name [GenBank protein]).
Taxonomy ID: 2975049
Lineage: cellular organisms; Bacteria; Pseudomonadati; Pseudomonadota; Gammaproteobacteria; Pseudomonadales; Pseudomonadaceae; Pseudomonas; unclassified Pseudomonas
Glycoside Hydrolases (GH) in 36 proteins; GlycosylTransferases (GT) in 51 proteins; Polysaccharide Lyases (PL) in 3 proteins; Carbohydrate Esterases (CE) in 4 proteins; Auxiliary Activitys (AA) in 2 proteins; Carbohydrate-Binding Modules (CBM) in 8 proteins

GH3 (2): NYP20_06775 (BglX) [UWF50666.1]; NYP20_09660 (NagZ) [UWF52232.1]
GH13 (4): NYP20_23505 (TreC) [UWF48249.1]; NYP20_15885 [UWF46832.1]; NYP20_15880 (TreS) [UWF46831.1]; NYP20_15835 [UWF46822.1]
GH15 (1): NYP20_19550 [UWF47521.1]
GH17 (1): NYP20_08400 [UWF50968.1]
GH17+GT2 (1): NYP20_05725 [UWF50466.1]
GH19 (2): NYP20_06225 [UWF50558.1]; NYP20_13955 [UWF52002.1]
GH20 (1): NYP20_12115 [UWF51659.1]
GH23 (4): NYP20_05295 (MltF) [UWF50383.1]; NYP20_09595 [UWF51195.1]; NYP20_13140 [UWF51846.1]; NYP20_20295 [UWF47656.1]
GH23+CBM50+CBM50 (1): NYP20_12325 [UWF51694.1]
GH33 (1): NYP20_17795 [UWF47201.1]
GH39 (1): NYP20_14565 [UWF52114.1]
GH50 (1): NYP20_06490 [UWF50609.1]
GH73 (1): NYP20_07875 (FlgJ) [UWF50867.1]
GH77 (1): NYP20_15830 (MalQ) [UWF46821.1]
GH102 (1): NYP20_27345 [UWF48959.1]
GH103 (2): NYP20_25735 [UWF48656.1]; NYP20_25770 (MltB) [UWF48662.1]
GH186 (2): NYP20_01900 [UWF49742.1]; NYP20_05485 [UWF50421.1]
GHnc (5): NYP20_15460 [UWF46750.1]; NYP20_16745 [UWF46997.1]; NYP20_28820 [UWF49239.1]; NYP20_20845 (MltG) [UWF47761.1]; NYP20_25765 [UWF48661.1]
GT2 (14): NYP20_01905 (MdoH) [UWF49743.1]; NYP20_14585 [UWF52118.1]; NYP20_05045 (Alg8) [UWF52204.1]; NYP20_20440 [UWF47683.1]; NYP20_02505 [UWF49859.1]; NYP20_10190 [UWF51300.1]; NYP20_14460 (ArnC) [UWF52094.1]; NYP20_02285 [UWF49817.1]; NYP20_07225 [UWF50745.1]; NYP20_10490 [UWF51356.1]; NYP20_21670 [UWF47901.1]; NYP20_10495 [UWF51357.1]; NYP20_07930 [UWF50877.1]; NYP20_00850 (PgaC) [UWF49549.1]
GT2+GT2 (1): NYP20_07890 [UWF50870.1]
GT4 (15): NYP20_20425 [UWF47680.1]; NYP20_02445 [UWF49847.1]; NYP20_14555 [UWF52112.1]; NYP20_22740 [UWF48100.1]; NYP20_29385 [UWF49350.1]; NYP20_29425 [UWF49358.1]; NYP20_29430 [UWF49359.1]; NYP20_14570 [UWF52115.1]; NYP20_04730 [UWF50274.1]; NYP20_10505 [UWF51359.1]; NYP20_29420 [UWF49357.1]; NYP20_14560 [UWF52113.1]; NYP20_02485 [UWF49855.1]; NYP20_02500 [UWF49858.1]; NYP20_29390 [UWF49351.1]
GT5 (1): NYP20_15820 (GlgA) [UWF46819.1]
GT9 (2): NYP20_02435 (WaaF) [UWF49845.1]; NYP20_02440 (WaaC) [UWF49846.1]
GT19 (1): NYP20_05845 (LpxB) [UWF50489.1]
GT28 (1): NYP20_24065 (MurG) [UWF48357.1]
GT30 (1): NYP20_02575 (WaaA) [UWF49872.1]
GT35 (1): NYP20_01785 [UWF49720.1]
GT51 (3): NYP20_02065 [UWF49774.1]; NYP20_27625 (MtgA) [UWF49014.1]; NYP20_24885 (MrcB) [UWF48500.1]
GT83 (2): NYP20_14445 (ArnT) [UWF52091.1]; NYP20_14480 (ArnT) [UWF52097.1]
GT104 (1): NYP20_20195 (EarP) [UWF47636.1]
GT119 (2): NYP20_25775 (RodA) [UWF52356.1]; NYP20_24070 (FtsW) [UWF48358.1]
GT121 (2): NYP20_02520 [UWF49862.1]; NYP20_10500 [UWF51358.1]
GTnc (3): NYP20_15410 [UWF46741.1]; NYP20_13225 [UWF51863.1]; NYP20_07955 (PseG) [UWF50882.1]
PL5 (1): NYP20_05015 [UWF50329.1]
PL7 (2): NYP20_27280 [UWF48946.1]; NYP20_11985 [UWF51637.1]
CE4 (1): NYP20_08915 (PuuE) [UWF51064.1]
CE4+GH153 (1): NYP20_00845 (PgaB) [UWF49548.1]
CE9 (1): NYP20_05340 (NagA) [UWF50392.1]
CE11 (1): NYP20_24035 (LpxC) [UWF48351.1]
AA10 (2): NYP20_02125 (GbpA) [UWF49786.1]; NYP20_10935 [UWF51441.1]
CBM48+GH13 (3): NYP20_15875 (GlgB) [UWF46830.1]; NYP20_15845 (GlgX) [UWF46824.1]; NYP20_15825 (TreZ) [UWF46820.1]
CBM50 (4): NYP20_00080 [UWF49406.1]; NYP20_02730 [UWF52192.1]; NYP20_05930 [UWF50504.1]; NYP20_01375 (LysM) [UWF49643.1]